Organism: Carpinus fangiana
Source: MapMan bin assignment (PLAZA 5.0)

Genes assigned to this bin (1):
- Cfa013311

MapMan bin: Carbohydrate metabolism > nucleotide sugar biosynthesis > UDP-L-arabinose biosynthesis > salvage biosynthesis > L-arabinose kinase
Identifier: 3.13.7.2.1
Parent bin: Carbohydrate metabolism > nucleotide sugar biosynthesis > UDP-L-arabinose biosynthesis > salvage biosynthesis
